Acarbose and validamycin biosynthesis - Bifidobacterium pullorum subsp. gallinarum
KEGG pathway bgx00525
Organism: Bifidobacterium pullorum subsp. gallinarum (Prokaryotes > Bacteria > Actinomycetota > Bifidobacterium)
Genes are placed on KEGG's reference pathway by orthology. The organism may not use every step.
Class: Metabolism > Biosynthesis of other secondary metabolites

## Reactions
- D-Glucose 1-phosphate => dTDP-glucose. dTTP + D-Glucose 1-phosphate <=> Diphosphate + dTDP-glucose (R02328, EC 2.7.7.24). Catalysed by glucose-1-phosphate thymidylyltransferase: rfbA (ESN35_01415).
- dTDP-glucose => dTDP-4-oxo-6-deoxy-D-glucose. dTDP-glucose <=> dTDP-4-oxo-6-deoxy-D-glucose + H2O (R06513, EC 4.2.1.46). Catalysed by dTDP-glucose 4,6-dehydratase: rfbB (ESN35_01425).
